Cell cycle organisation > mitosis and meiosis > meiotic recombination > meiotic double strand break processing > MRE11-RAD50-NBS1 (MRN) complex > component RAD50
Selaginella moellendorffii, MapMan bin assignment (PLAZA 5.0)

Identifier: 13.3.5.3.1.2
Parent bin: Cell cycle organisation > mitosis and meiosis > meiotic recombination > meiotic double strand break processing > MRE11-RAD50-NBS1 (MRN) complex

Genes assigned to this bin (2):
- SMO217G0009
- SMO356G0717
